Gut microbiome atlas model msp_0545: Reactions with no subsystem (part 1 of 3)
Organism: Pseudoflavonifractor sp. An184 (metagenomic species pangenome msp_0545)
468 reactions.

- Phosphate + PPi => H2O + Triphosphate in the cytosol. Triphosphate phosphohydrolase (EC 3.6.1.25, 3.6.1.1), no gene assigned.
- ADP + H+ + Triphosphate => ATP + PPi in the cytosol. ATP:polyphosphate phosphotransferase (EC 2.7.4.1), no gene assigned.
- AMP + H+ + Triphosphate <=> ADP + PPi in the cytosol. adenylate kinase (Inorganic triphosphate) (EC 2.7.4.3), no gene assigned.
- H2O + Adenosine 3-5-bisphosphate => Phosphate + AMP + H+ in the cytosol. Adenosine 3',5'-bisphosphate 3'(2')-phosphohydrolase (EC 3.1.3.7), no gene assigned.
- NH3 + S-Inosyl-L-homocysteine => H2O + S-Adenosyl-homocysteine + H+ in the cytosol. S-Adenosyl-L-homocysteine aminohydrolase (EC 3.5.4.28), no gene assigned.
- 2 S-Adenosyl-L-methionine + 2 H+ + Uroporphyrin III <=> 2 S-Adenosyl-homocysteine + Sirohydrochlorin in the cytosol. S-Adenosyl-L-methionine:uroporphyrin-III C-methyltransferase (EC 2.1.1.107), no gene assigned.
- S-Adenosyl-L-methionine + Cobalt-precorrin 2 <=> S-Adenosyl-homocysteine + H+ + Cobalt-precorrin 3 in the cytosol. S-adenosyl-L-methionine:cobalt-factor-II C20-methyltransferase (EC 2.1.1.151), no gene assigned.
- 2 S-Adenosyl-L-methionine + UroporphyrinogenIII <=> 2 S-Adenosyl-homocysteine + 4 H+ + Sirohydrochlorin in the cytosol. uroporphyrinogen methyltransferase (EC 2.1.1.107), no gene assigned.
- 2 S-Adenosyl-L-methionine + dTDP-3-amino-3,4,6-trideoxy-D-glucose <=> 2 S-Adenosyl-homocysteine + dTDP-alpha-D-desosamine in the cytosol. S-adenosyl-L-methionine:dTDP-3-amino-3,4,6-trideoxy-D-glucoseN-methyltransferase (dTDP-D-desosamine-forming) (EC 2.1.1.-), no gene assigned.
- Fe2+ + Sirohydrochlorin <=> 2 H+ + Siroheme in the cytosol. sirohydrochlorin ferrochelatase, no gene assigned.
- 54.613 H2O + 59.98 ATP + 0.001787 NAD + 4.5e-05 NADH + 0.000335 NADPH + 0.000112 NADP + 0.000168 CoA + 0.01128 NH3 + 0.000223 FAD + 0.000223 Pyridoxal phosphate + 0.000223 S-Adenosyl-L-methionine + 0.000279 Acetyl-CoA + 0.2557 L-Glutamate + 0.000223 Heme + 0.003008 Mn2+ + 0.5953 Glycine + 0.003008 Zn2+ + 0.4991 L-Alanine + 0.2091 GTP + 0.3334 L-Lysine + 0.2342 L-Aspartate + 0.000223 GSH + 0.00376 Sulfate + 0.2874 L-Arginine + 0.1298 CTP + 0.2557 L-Glutamine + 0.2097 L-Serine + 0.000223 TPP + 0.003008 Cu2+ + 0.1493 L-Methionine + 0.1401 UTP + 0.004512 Ca2+ + 0.05523 L-Tryptophan + 0.18 L-Phenylalanine + 0.134 L-Tyrosine + 3.1e-05 Malonyl-CoA + 9.8e-05 Succinyl-CoA + 0.08899 L-Cysteine + 0.000223 Tetrahydrofolate + 0.004512 Cl- + 0.4378 L-Leucine + 0.02481 dATP + 0.03327 Putrescine + 0.0921 L-Histidine + 0.000223 5-10-Methylenetetrahydrofolate + 0.2148 L-Proline + 0.2342 L-Asparagine + 0.003008 Co2+ + 0.4119 L-Valine + 0.2465 L-Threonine + 0.000223 10-Formyltetrahydrofolate + 0.000223 Chorismate + 0.000223 Riboflavin + 0.02561 dGTP + 0.007519 Mg + 0.006744 Spermidine + 0.2823 L-Isoleucine + 0.000223 5-Methyltetrahydrofolate + 0.02561 dCTP + 0.02481 TTP + 0.000223 Siroheme + 5.5e-05 Bactoprenyl diphosphate + 0.006767 Fe2+ + 0.006767 fe3 + 0.001345 two linked disacharide tripeptide murein units (uncrosslinked, middle of chain) + 0.000605 two disacharide linked murein units, tripeptide crosslinked tetrapeptide (A2pm->D-ala) (middle of chain) + 0.005381 two linked disacharide tetrapeptide murein units (uncrosslinked, middle of chain) + 0.005448 two disacharide linked murein units, tetrapeptide corsslinked tetrapeptide (A2pm->D-ala) (middle of chain) + 0.000673 three disacharide linked murein units (tetrapeptide crosslinked tetrapeptide (A2pm->D-ala) & tetrapeptide corsslinked tetrapeptide (A2pm->D-ala)) (middle of chain) => 59.81 ADP + 58.8062 Phosphate + 0.7498 PPi + 59.81 H+ + Biomass in the cytosol. Biomass_Bacteria, no gene assigned.
- H2O + H+ + 2,3-Diaminopropionate => 2 NH3 + Pyruvate in the cytosol. 2,3-Diaminopropionate ammonia-lyase (EC 4.3.1.15), no gene assigned.
- H2O + Cystathionine <=> NH3 + Pyruvate + Homocysteine in the cytosol. Cystathionine L-homocysteine-lyase (deaminating) (EC 4.4.1.8), no gene assigned.
- Pyruvate + L-2,4-Diaminobutyrate <=> L-Alanine + L-Aspartate4-semialdehyde in the cytosol. L-2,4-Diaminobutanoate:pyruvate aminotransferase (EC 2.6.1.46), no gene assigned.
- H2O + N-Acetylmuramoyl-Ala <=> L-Alanine + N-Acetyl-D-muramoate in the cytosol. N-Acetylmuramoyl-Ala amidohydrolase (EC 3.5.1.28), no gene assigned.
- L-Alanine + GSH <=> Cys-Gly + 5-L-Glutamyl-L-alanine in the cytosol. g-glutamyltransferase (EC 2.3.2.2), no gene assigned.
- H2O + N-Acetylmuramoyl-Ala <=> L-Alanine + N-Acetylmuramate in the cytosol. N-Acetylmuramoyl-Ala amidohydrolase (EC 3.5.1.28), no gene assigned.
- TPP + ALCTT <=> Pyruvate + 2-Hydroxyethyl-ThPP in the cytosol. 2-Acetolactate pyruvate-lyase (carboxylating) (EC 2.2.1.6), no gene assigned.
- NADH + Pyruvate + H+ + L-Norvaline => H2O + NAD + (2S)-2-{[1-(R)-Carboxyethyl]amino}pentanoate in the cytosol. (2S)-2-{[1-(R)-carboxyethyl]amino}pentanoate dehydrogenase (NAD+, (EC 1.5.1.28), no gene assigned.
- CoA + Pyruvate + Oxidizedferredoxin => CO2 + Acetyl-CoA + H+ + Reducedferredoxin in the cytosol. rxn05938 (EC 1.2.7.1), no gene assigned.
- Acetyl-CoA + Citrate <=> Acetate + (3S)-Citryl-CoA in the cytosol. Acetyl-CoA:citrate CoA-transferase (EC 2.8.3.10), no gene assigned.
- Acetyl-CoA + Glutaconic acid <=> Acetate + Glutaconyl-1-CoA in the cytosol. (E)-Glutaconate CoA-transferase (EC 2.8.3.12), no gene assigned.
- ATP + Acetate + H+ + Citrate (pro-3S)-lyase (thiol form) <=> PPi + AMP + Citrate (pro-3S)-lyase (acetyl form) in the cytosol. Acetate:citrate-(pro-3S)-lyase(thiol-form) ligase (AMP-forming) (EC 6.2.1.22), no gene assigned.
- Acetyl-CoA + Maltose => CoA + Acetyl-maltose in the cytosol. Acetyl-CoA:maltose O-acetyltransferase (EC 2.3.1.79), no gene assigned.
- Acetyl-CoA + Chloramphenicol => CoA + Chloramphenicol 3-acetate in the cytosol. Acetyl-CoA:chloramphenicol O3-acetyltransferase (EC 2.3.1.28), no gene assigned.
- Acetyl-CoA + beta-D-Galactoside => CoA + 6-Acetyl-beta-D-galactoside in the cytosol. Acyl-CoA:beta-D-galactoside 6-acetyltransferase (EC 2.3.1.18), no gene assigned.
- Acetyl-CoA + Carboxybiotin-carboxyl-carrier protein => Malonyl-CoA + Holo-[carboxylase] in the cytosol. Acetyl-CoA:carbon-dioxide ligase (ADP-forming) (EC 6.4.1.2), no gene assigned.
- ATP + H2CO3 + Holo-[carboxylase] <=> ADP + Phosphate + H+ + Carboxybiotin-carboxyl-carrier protein in the cytosol. biotin-carboxyl-carrier-protein:carbon-dioxide ligase (ADP-forming) (EC 6.3.4.14), no gene assigned.
- Acetyl-CoA + D-Glucose => CoA + 6-Acetyl-D-glucose in the cytosol. D-glucose O-acetyltransferase (EC 2.3.1.79), no gene assigned.
- Acetyl-CoA + Spermidine => CoA + H+ + N8-Acetylspermidine in the cytosol. Spermidine acetyltransferase (N8) (EC 2.3.1.57), no gene assigned.
- 2 Acetyl-CoA + Spermine => 2 CoA + 2 H+ + N1,N12-Diacetylspermine in the cytosol. Spermidine acetyltransferase (spermine) (EC 2.3.1.57), no gene assigned.
- Acetyl-CoA + 2-Oxoglutarate => CoA + H+ + trans-homoaconitate in the cytosol. alpha-ketoglutarate:CoA ligase (EC 4.1.3.-), no gene assigned.
- Acetyl-CoA + Phosphinothricin <=> CoA + N-Acetylphinothricin in the cytosol. acetyl-CoA:phosphinothricin N-acetyltransferase (EC 2.3.1.183), no gene assigned.
- 2 L-Glutamate + Oxidizedferredoxin <=> 2-Oxoglutarate + L-Glutamine + 2 H+ + Reducedferredoxin in the cytosol. L-Glutamate:ferredoxin oxidoreductase (transaminating) (EC 1.4.7.1), no gene assigned.
- 2-Oxoglutarate + 4-Hydroxy-L-glutamate <=> L-Glutamate + 4-Hydroxy-2-oxoglutarate in the cytosol. 4-Hydroxy-L-glutamate:2-oxoglutarate aminotransferase (EC 2.6.1.23, 2.6.1.1), no gene assigned.
- ATP + L-Glutamate + 10-Formyltetrahydrofolate => ADP + Phosphate + H+ + 10-Formyl-THF-L-glutamate in the cytosol. 10-Formyltetrahydrofolate:L-glutamate ligase (ADP-forming) (EC 6.3.2.12, 6.3.2.17), no gene assigned.
- ATP + L-Glutamate + 10-Formyl-THF-L-glutamate => ADP + Phosphate + H+ + 10-Formyl-THF-polyglutamate in the cytosol. 10-Formyltetrahydrofolyl L-glutamate:L-glutamate gamma-ligase (EC 6.3.2.17), no gene assigned.
- L-Glutamate + H+ + L-3-Cyanoalanine => H2O + CO2 + gamma-Glutamyl-3-aminopropiononitrile in the cytosol. (5-Glutamyl)-peptide:amino-acid 5-glutamyltransferase (EC 2.3.2.2), no gene assigned.
- H2O + R-S-Glutathione <=> L-Glutamate + R-S-Alanylglycine in the cytosol. (5-Glutamyl)-peptide:amino-acid 5-glutamyltransferase (EC 2.3.2.2), no gene assigned.
- CO2 + H+ + Succinyl-CoA + Reducedferredoxin <=> CoA + 2-Oxoglutarate + Oxidizedferredoxin in the cytosol. 2-oxoglutarate synthase (rev) (EC 1.2.7.3), no gene assigned.
- NADH + 2-Oxoglutarate + H+ => NAD + 2-Hydroxyglutarate in the cytosol. rxn11732 (EC 1.1.1.95), no gene assigned.
- 2 Oxidizedferredoxin + H2 => 2 H+ + 2 Reducedferredoxin in the cytosol. Reduced ferredoxin:H+ oxidoreductase (EC 1.12.7.2), no gene assigned.
- NADP + H+ + Reducedferredoxin <=> NADPH + Oxidizedferredoxin in the cytosol. Ferredoxin:NADP+ oxidoreductase (EC 1.18.1.2), no gene assigned.
- CoA + 2-Oxobutyrate + Oxidizedferredoxin <=> CO2 + H+ + Propionyl-CoA + Reducedferredoxin in the cytosol. 2-oxobutanoate:ferredoxin 2-oxidoreductase (CoA-propionylating) (EC 1.2.7.1, 1.2.7.2), no gene assigned.
- CO2 + H+ + S-2-(Indol-3-yl)acetyl-CoA + Reducedferredoxin => CoA + Indolepyruvate + Oxidizedferredoxin in the cytosol. 3-(indol-3-yl)pyruvate:ferredoxin oxidoreductase (EC 1.2.7.8), no gene assigned.
- Pyruvate + H+ + Protein N-pros-phosphohistidine => Phosphoenolpyruvate + Protein histidine in the cytosol. Phosphoenolpyruvate:protein-L-histidine N-pros-phosphotransferase (EC 2.7.3.9), no gene assigned.
- Phosphoenolpyruvate + CDP => Pyruvate + CTP in the cytosol. CTP:pyruvate O2-phosphotransferase (EC 2.7.1.40), no gene assigned.
- CoA + Pyruvate + FMN + H+ => CO2 + Acetyl-CoA + FMNH2 in the cytosol. PDH2 (EC 1.2.7.1), no gene assigned.
- 5-10-Methylenetetrahydrofolate + dUMP + FMNH2 <=> FMN + Tetrahydrofolate + dTMP in the cytosol. TMDSf (EC 2.1.1.45), no gene assigned.
- NAD + Tetrahydrofolate => NADH + 3 H+ + Folate in the cytosol. 5,6,7,8-Tetrahydrofolate:NAD+ oxidoreductase (EC 1.5.1.3), no gene assigned.
- NADP + Tetrahydrofolate => NADPH + 3 H+ + Folate in the cytosol. 5,6,7,8-Tetrahydrofolate:NADP+ oxidoreductase (EC 1.5.1.3), no gene assigned.
- 4-oxalcitromalate <=> Pyruvate + Oxaloacetate in the cytosol. 4-oxalcitromalate aldolase (EC 4.1.3.17), no gene assigned.
- Pyruvate + dCTP <=> Phosphoenolpyruvate + dCDP in the cytosol. rxn90004 (EC 2.7.1.40), no gene assigned.
- UDP + Phosphoenolpyruvate => Pyruvate + UTP in the cytosol. UTP:pyruvate O2-phosphotransferase (EC 2.7.1.40), no gene assigned.
- Pyruvate + TTP <=> Phosphoenolpyruvate + dTDP in the cytosol. rxn90005 (EC 2.7.1.40), no gene assigned.
- Phosphoenolpyruvate + IDP => Pyruvate + ITP in the cytosol. ITP:pyruvate O2-phosphotransferase (EC 2.7.1.40), no gene assigned.
- ITP + D-fructose-6-phosphate => IDP + D-fructose-1,6-bisphosphate in the cytosol. ITP:D-fructose-6-phosphate 1-phosphotransferase (EC 2.7.1.11), no gene assigned.
- AMP + ITP <=> ADP + IDP in the cytosol. adentylate kinase (ITP) (EC 2.7.4.3), no gene assigned.
- ITP + Sedoheptulose7-phosphate => IDP + Sedoheptulose 1,7-bisphosphate in the cytosol. ITP:Sedoheptulose 7-phosphate 1-phosphotransferase (EC 2.7.1.11), no gene assigned.
- UTP + D-fructose-6-phosphate => UDP + D-fructose-1,6-bisphosphate in the cytosol. UTP:D-fructose-6-phosphate 1-phosphotransferase (EC 2.7.1.11), no gene assigned.
- UTP + Sedoheptulose7-phosphate => UDP + Sedoheptulose 1,7-bisphosphate in the cytosol. UTP:Sedoheptulose 7-phosphate 1-phosphotransferase (EC 2.7.1.11), no gene assigned.
- UTP + N-Acetyl-D-glucosamine1-phosphate <=> PPi + UDP-N-acetyl-D-galactosamine in the cytosol. UDP-N-acetylglucosamine diphosphorylase (EC 2.7.7.23), no gene assigned.
- H2O + UDP-N-acetyl-D-galactosamine => UMP + N-Acetyl-D-galactosamine 1-phosphate in the cytosol. UDP-N-acetyl-D-galactosamine pyrophosphohydrolase (periplasm) (EC 3.6.1.45), no gene assigned.
- Undecaprenylphosphate + UDP-N-acetylmuramoyl-L-alanyl-D-glutamyl-L-lysyl-D-alanyl-D-alanine <=> UMP + N-acetylmuramoyl-L-alanyl-D-glutamyl-L-lysyl-D-alanyl-D-alanine-diphosphoundecaprenol in the cytosol. UDPMurAc(oyl-L-Ala-D-gamma-Glu-L-Lys-D-Ala-D-Ala):undecaprenyl- (EC 2.7.8.13), no gene assigned.
- UDP-N-acetylglucosamine + N-acetylmuramoyl-L-alanyl-D-glutamyl-L-lysyl-D-alanyl-D-alanine-diphosphoundecaprenol <=> UDP + Undecaprenyl-diphospho-N-acetylmuramoyl-(N-acetylglucosamine)-L-alanyl-D-glutamyl-L-lysyl-D-alanyl-D-alanine in the cytosol. UDP-N-acetylglucosamine-N-acetylmuramyl-(pentapeptide)pyrophosphoryl-undecaprenol N-acetylglucosamine transferase (EC 2.4.1.227), no gene assigned.
- ATP + NH3 + Undecaprenyl-diphospho-N-acetylmuramoyl-(N-acetylglucosamine)-L-alanyl-D-glutamyl-L-lysyl-D-alanyl-D-alanine => ADP + Phosphate + H+ + Undecaprenyl-diphospho-N-acetylmuramoyl-(N-acetylglucosamine)-L-alanyl-D-glutaminyl-L-lysyl-D-alanyl-D-alanine in the cytosol. Undecaprenyl-diphospho-N-acetylmuramoyl-(N-acetylglucosamine)- (EC 6.3.1.2), no gene assigned.
- CTP + D-fructose-6-phosphate => CDP + D-fructose-1,6-bisphosphate in the cytosol. CTP:D-fructose-6-phosphate 1-phosphotransferase (EC 2.7.1.11), no gene assigned.
- CTP + Sedoheptulose7-phosphate => CDP + Sedoheptulose 1,7-bisphosphate in the cytosol. CTP:Sedoheptulose 7-phosphate 1-phosphotransferase (EC 2.7.1.11), no gene assigned.
- CTP + 1,2-didodecanoyl-sn-glycerol 3-phosphate <=> PPi + CDP-1,2-didodecanoylglycerol in the cytosol. CDP-diacylglycerol synthetase (n-C12:0) (EC 2.7.7.41), no gene assigned.
- Glycerol-3-phosphate + CDP-1,2-didodecanoylglycerol <=> CMP + Phosphatidylglycerophosphate didodecanoyl in the cytosol. Phosphatidylglycerol synthase (n-C12:0) (EC 2.7.8.5), no gene assigned.
- H2O + Phosphatidylglycerophosphate didodecanoyl => Phosphate + H+ + Phosphatidylglycerol didodecanoyl in the cytosol. phosphatidylglycerol phosphate phosphatase (n-C14:0) (EC 3.1.3.27), no gene assigned.
- CTP + 1,2-ditetradecanoyl-sn-glycerol 3-phosphate <=> PPi + CDP-1,2-ditetradecanoylglycerol in the cytosol. CDP-diacylglycerol synthetase (n-C14:0) (EC 2.7.7.41), no gene assigned.
- Glycerol-3-phosphate + CDP-1,2-ditetradecanoylglycerol <=> CMP + Phosphatidylglycerophosphate ditetradecanoyl in the cytosol. Phosphatidylglycerol synthase (n-C14:0) (EC 2.7.8.5), no gene assigned.
- H2O + Phosphatidylglycerophosphate ditetradecanoyl => Phosphate + H+ + Phosphatidylglycerol ditetradecanoyl in the cytosol. phosphatidylglycerol phosphate phosphatase (n-C14:0) (EC 3.1.3.27), no gene assigned.
- CTP + 1,2-ditetradec-7-enoyl-sn-glycerol 3-phosphate <=> PPi + CDP-1,2-ditetradec-7-enoylglycerol in the cytosol. CDP-diacylglycerol synthetase (n-C14:1) (EC 2.7.7.41), no gene assigned.
- Glycerol-3-phosphate + CDP-1,2-ditetradec-7-enoylglycerol <=> CMP + Phosphatidylglycerophosphate ditetradec-7-enoyl in the cytosol. Phosphatidylglycerol synthase (n-C14:1) (EC 2.7.8.5), no gene assigned.
- H2O + Phosphatidylglycerophosphate ditetradec-7-enoyl => Phosphate + H+ + Phosphatidylglycerol ditetradec-7-enoyl in the cytosol. phosphatidylglycerol phosphate phosphatase (n-C14:1) (EC 3.1.3.27), no gene assigned.
- CTP + 1,2-dihexadecanoyl-sn-glycerol 3-phosphate <=> PPi + CDP-1,2-dihexadecanoylglycerol in the cytosol. CDP-diacylglycerol synthetase (n-C16:0) (EC 2.7.7.41), no gene assigned.
- Glycerol-3-phosphate + CDP-1,2-dihexadecanoylglycerol => CMP + Phosphatidylglycerophosphate dihexadecanoyl in the cytosol. Phosphatidylglycerol synthase (n-C16:0) (EC 2.7.8.5), no gene assigned.
- H2O + Phosphatidylglycerophosphate dihexadecanoyl => Phosphate + H+ + Phosphatidylglycerol dihexadecanoyl in the cytosol. phosphatidylglycerol phosphate phosphatase (n-C16:0) (EC 3.1.3.27), no gene assigned.
- CTP + 1,2-dihexadec-9-enoyl-sn-glycerol 3-phosphate <=> PPi + CDP-1,2-dihexadec-9-enoylglycerol in the cytosol. CDP-diacylglycerol synthetase (n-C16:1) (EC 2.7.7.41), no gene assigned.
- Glycerol-3-phosphate + CDP-1,2-dihexadec-9-enoylglycerol <=> CMP + Phosphatidylglycerophosphate dihexadec-9-enoyl in the cytosol. Phosphatidylglycerol synthase (n-C16:1) (EC 2.7.8.5), no gene assigned.
- H2O + Phosphatidylglycerophosphate dihexadec-9-enoyl => Phosphate + H+ + Phosphatidylglycerol dihexadec-9-enoyl in the cytosol. phosphatidylglycerol phosphate phosphatase (n-C16:1) (EC 3.1.3.27), no gene assigned.
- CTP + 1,2-dioctadecanoyl-sn-glycerol 3-phosphate <=> PPi + CDP-1,2-dioctadecanoylglycerol in the cytosol. CDP-diacylglycerol synthetase (n-C18:0) (EC 2.7.7.41), no gene assigned.
- Glycerol-3-phosphate + CDP-1,2-dioctadecanoylglycerol <=> CMP + Phosphatidylglycerophosphate dioctadecanoyl in the cytosol. Phosphatidylglycerol synthase (n-C18:0) (EC 2.7.8.5), no gene assigned.
- H2O + Phosphatidylglycerophosphate dioctadecanoyl => Phosphate + H+ + Phosphatidylglycerol dioctadecanoyl in the cytosol. phosphatidylglycerol phosphate phosphatase (n-C18:0) (EC 3.1.3.27), no gene assigned.
- CTP + 1,2-dioctadec-11-enoyl-sn-glycerol 3-phosphate <=> PPi + CDP-1,2-dioctadec-11-enoylglycerol in the cytosol. CDP-diacylglycerol synthetase (n-C18:1) (EC 2.7.7.41), no gene assigned.
- Glycerol-3-phosphate + CDP-1,2-dioctadec-11-enoylglycerol <=> CMP + Phosphatidylglycerophosphate dioctadec-11-enoyl in the cytosol. Phosphatidylglycerol synthase (n-C18:1) (EC 2.7.8.5), no gene assigned.
- H2O + Phosphatidylglycerophosphate dioctadec-11-enoyl => Phosphate + H+ + Phosphatidylglycerol dioctadec-11-enoyl in the cytosol. phosphatidylglycerol phosphate phosphatase (n-C18:1) (EC 3.1.3.27), no gene assigned.
- CTP + flavodoxin (reduced) <=> H2O + dCTP + flavodoxin (oxidized) in the cytosol. ribonucleoside-triphosphate reductase (CTP) (flavodoxin), no gene assigned.
- NADPH + H+ + flavodoxin (oxidized) <=> NADP + flavodoxin (reduced) in the cytosol. flavodoxin reductase (NADPH) (EC 1.18.1.2), no gene assigned.
- ATP + flavodoxin (reduced) <=> H2O + dATP + flavodoxin (oxidized) in the cytosol. ribonucleoside-triphosphate reductase (ATP) (flavodoxin), no gene assigned.
- H+ + dATP + 3-Phosphoglycerate <=> dADP + 1,3-Bisphospho-D-glycerate in the cytosol. rxn90003 (EC 2.7.2.3), no gene assigned.
- H+ + 3-Phosphoglycerate + dGTP <=> 1,3-Bisphospho-D-glycerate + dGDP in the cytosol. rxn90002 (EC 2.7.2.3), no gene assigned.
- CTP + L-Cysteine + 4-phosphopantothenate => Phosphate + H+ + CDP + (R)-4'-Phosphopantothenoyl-L-cysteine in the cytosol. phosphopantothenate-cysteine ligase (EC 6.3.2.5), no gene assigned.
- CTP + 1,2-diisoheptadecanoyl-sn-glycerol 3-phosphate <=> PPi + CDP-1,2-diisoheptadecanoylglycerol in the cytosol. isoheptadecanoyl-phosphatidate cytidylyltransferase (EC 2.7.7.41), no gene assigned.
- Glycerol-3-phosphate + CDP-1,2-diisoheptadecanoylglycerol => CMP + Diisoheptadecanoylphosphatidylglycerophosphate in the cytosol. isoheptadecanoyl-CDPdiacylglycerol:sn-glycerol-3-phosphate 3-phosphatidyltransferase (EC 2.7.8.5), no gene assigned.
- H2O + Diisoheptadecanoylphosphatidylglycerophosphate => Phosphate + H+ + Diisoheptadecanoylphosphatidylglycerol in the cytosol. isoheptadecanoyl-Phosphatidylglycerophosphate phosphohydrolase (EC 3.1.3.27), no gene assigned.
- CTP + 1,2-dianteisoheptadecanoyl-sn-glycerol 3-phosphate <=> PPi + CDP-1,2-dianteisoheptadecanoylglycerol in the cytosol. anteisoheptadecanoyl-phosphatidate cytidylyltransferase (EC 2.7.7.41), no gene assigned.
- Glycerol-3-phosphate + CDP-1,2-dianteisoheptadecanoylglycerol => CMP + Dianteisoheptadecanoylphosphatidylglycerophosphate in the cytosol. anteisoheptadecanoyl-CDPdiacylglycerol:sn-glycerol-3-phosphate 3-phosphatidyltransferase (EC 2.7.8.5), no gene assigned.
- H2O + Dianteisoheptadecanoylphosphatidylglycerophosphate => Phosphate + H+ + Dianteisoheptadecanoylphosphatidylglycerol in the cytosol. anteisoheptadecanoyl-Phosphatidylglycerophosphate phosphohydrolase (EC 3.1.3.27), no gene assigned.
- CTP + 1,2-diisotetradecanoyl-sn-glycerol 3-phosphate <=> PPi + CDP-1,2-diisotetradecanoylglycerol in the cytosol. isotetradecanoyl-phosphatidate cytidylyltransferase (EC 2.7.7.41), no gene assigned.
- Glycerol-3-phosphate + CDP-1,2-diisotetradecanoylglycerol => CMP + Diisotetradecanoylphosphatidylglycerophosphate in the cytosol. isotetradecanoyl-CDPdiacylglycerol:sn-glycerol-3-phosphate 3-phosphatidyltransferase (EC 2.7.8.5), no gene assigned.
- H2O + Diisotetradecanoylphosphatidylglycerophosphate => Phosphate + H+ + Diisotetradecanoylphosphatidylglycerol in the cytosol. isotetradecanoyl-Phosphatidylglycerophosphate phosphohydrolase (EC 3.1.3.27), no gene assigned.
- CTP + 1,2-diisopentadecanoyl-sn-glycerol 3-phosphate <=> PPi + CDP-1,2-diisopentadecanoylglycerol in the cytosol. isopentadecanoyl-phosphatidate cytidylyltransferase (EC 2.7.7.41), no gene assigned.
- Glycerol-3-phosphate + CDP-1,2-diisopentadecanoylglycerol => CMP + Diisopentadecanoylphosphatidylglycerophosphate in the cytosol. isopentadecanoyl-CDPdiacylglycerol:sn-glycerol-3-phosphate 3-phosphatidyltransferase (EC 2.7.8.5), no gene assigned.
- H2O + Diisopentadecanoylphosphatidylglycerophosphate => Phosphate + H+ + Diisopentadecanoylphosphatidylglycerol in the cytosol. isopentadecanoyl-Phosphatidylglycerophosphate phosphohydrolase (EC 3.1.3.27), no gene assigned.
- CTP + 1,2-dianteisopentadecanoyl-sn-glycerol 3-phosphate <=> PPi + CDP-1,2-dianteisopentadecanoylglycerol in the cytosol. anteisopentadecanoyl-phosphatidate cytidylyltransferase (EC 2.7.7.41), no gene assigned.
- Glycerol-3-phosphate + CDP-1,2-dianteisopentadecanoylglycerol => CMP + Dianteisopentadecanoylphosphatidylglycerophosphate in the cytosol. anteisopentadecanoyl-CDPdiacylglycerol:sn-glycerol-3-phosphate 3-phosphatidyltransferase (EC 2.7.8.5), no gene assigned.
- H2O + Dianteisopentadecanoylphosphatidylglycerophosphate => Phosphate + H+ + Dianteisopentadecanoylphosphatidylglycerol in the cytosol. anteisopentadecanoyl-Phosphatidylglycerophosphate phosphohydrolase (EC 3.1.3.27), no gene assigned.
- CTP + 1,2-diisohexadecanoyl-sn-glycerol 3-phosphate <=> PPi + CDP-1,2-diisohexadecanoylglycerol in the cytosol. isohexadecanoyl-phosphatidate cytidylyltransferase (EC 2.7.7.41), no gene assigned.
- Glycerol-3-phosphate + CDP-1,2-diisohexadecanoylglycerol => CMP + Diisohexadecanoylphosphatidylglycerophosphate in the cytosol. isohexadecanoyl-CDPdiacylglycerol:sn-glycerol-3-phosphate 3-phosphatidyltransferase (EC 2.7.8.5), no gene assigned.
- H2O + Diisohexadecanoylphosphatidylglycerophosphate => Phosphate + H+ + Diisohexadecanoylphosphatidylglycerol in the cytosol. isohexadecanoyl-Phosphatidylglycerophosphate phosphohydrolase (EC 3.1.3.27), no gene assigned.
- 2-Oxobutyrate + 2-Hydroxyethyl-ThPP => TPP + 2-Aceto-2-hydroxybutanoate in the cytosol. (S)-2-Aceto-2-hydroxybutanoate pyruvate-lyase (carboxylating) (EC 2.2.1.6), no gene assigned.
- TPP + D-Xylulose5-phosphate <=> Glyceraldehyde3-phosphate + 2-(1,2-Dihydroxyethyl)-TPP in the cytosol. D-xylulose-5-phosphate:thiamin diphosphate (EC 2.2.1.1, 2.2.1.3), no gene assigned.
- TPP + Sedoheptulose7-phosphate <=> ribose-5-phosphate + 2-(1,2-Dihydroxyethyl)-TPP in the cytosol. D-Sedoheptulose-7-phosphate:thiamin diphosphate (EC 2.2.1.1), no gene assigned.
- H2O + Acetamide => NH3 + Acetate in the cytosol. Acetamide amidohydrolase (EC 3.5.1.4), no gene assigned.
- D-mannose-6-phosphate <=> D-fructose-6-phosphate in the cytosol. D-Mannose-6-phosphate ketol-isomerase (EC 5.3.1.8), no gene assigned.
- PPi + D-fructose-6-phosphate => Phosphate + H+ + D-fructose-1,6-bisphosphate in the cytosol. Pyrophosphate:D-fructose-6-phosphate 1-phosphotransferase (EC 2.7.1.90), no gene assigned.
- D-glucose-6-phosphate <=> D-fructose-6-phosphate in the cytosol. D-Glucose-6-phosphate ketol-isomerase (EC 5.3.1.9), no gene assigned.
- H2O + cellobiose 6-phoshate => D-Glucose + D-glucose-6-phosphate in the cytosol. 6-Phospho-beta-D-glucosyl-(1,4)-D-gluxose glucohydrolase (EC 3.2.1.86), no gene assigned.
- D-Glucose <=> D-Fructose in the cytosol. xylose isomerase (EC 5.3.1.5), no gene assigned.
- ATP + D-Fructose => ADP + D-fructose-6-phosphate in the cytosol. ATP:D-fructose 6-phosphotransferase (EC 2.7.1.1, 2.7.1.4), no gene assigned.
- Maltose + Maltohexaose <=> D-Glucose + Maltoheptaose in the cytosol. Amylomaltase (maltohexaose) (EC 2.4.1.25), no gene assigned.
- ATP + D-Glucose => ADP + beta-D-Glucose 6-phosphate in the cytosol. Glucokinase (EC 2.7.1.2), no gene assigned.
- H2O + alpha-Methyl-D-glucoside <=> D-Glucose + Methanol in the cytosol. beta-glucosidase (methyl-alpha-D-glucoside) (EC 3.2.1.21), no gene assigned.
- H2O + beta-Methylglucoside <=> D-Glucose + Methanol in the cytosol. beta-glucosidase (EC 3.2.1.21), no gene assigned.
- H2O + Protein glutamate methyl ester <=> H+ + Methanol + Protein glutamate in the cytosol. Protein-L-glutamate-O4-methyl-ester acylhydrolase (EC 3.1.1.61), no gene assigned.
- S-Adenosyl-L-methionine + Protein glutamate => S-Adenosyl-homocysteine + Protein glutamate methyl ester in the cytosol. S-Adenosyl-L-methionine:protein-L-glutamate O-methyltransferase (EC 2.1.1.80), no gene assigned.
- H2O + Glycerophosphodiester => Alcohol + Glycerol-3-phosphate in the cytosol. Glycerophosphodiester glycerophosphohydrolase (EC 3.1.4.46), no gene assigned.
- Glycerol-3-phosphate + 0.1 Palmitoyl-CoA + 0.03 strcoa + 0.03 Myristoyl-CoA + 0.07 fa11coa + 0.17 fa12coa + 0.01 fa1coa + 0.2 fa3coa + 0.34 fa4coa + 0.05 fa6coa <=> CoA + 0.01 1ag3p_BS in the cytosol. G3POA_BS (EC 2.3.1.15), no gene assigned.
- Glycerol-3-phosphate + 0.1 Palmitoyl-CoA + 0.03 strcoa + 0.03 Myristoyl-CoA + 0.07 Iso-C17:0 CoA + 0.17 Anteiso-C17:0 CoA + 0.01 Iso-C14:0 CoA + 0.2 Iso-C15:0 CoA + 0.34 Anteiso-C15:0 CoA + 0.05 Iso-C16:0 CoA <=> CoA + 0.01 1ag3p_BS in the cytosol. glycerol-3-phosphate O-acyltransferase (EC 2.3.1.15), no gene assigned.
- Glycerol-3-phosphate + Dodecanoyl-ACP => ACP + 1-dodecanoyl-sn-glycerol 3-phosphate in the cytosol. glycerol-3-phosphate acyltransferase (C12:0) (EC 2.3.1.15), no gene assigned.
- CoA + Myristoyl-ACP <=> Myristoyl-CoA + ACP in the cytosol. tetradecanoyl-ACP:[acyl-carrier-protein] transferase (EC 2.3.1.1), no gene assigned.
- Glycerol-3-phosphate + Myristoyl-CoA => CoA + 1-tetradecanoyl-sn-glycerol 3-phosphate in the cytosol. myristoyl-glycerol-3-phosphate O-acyltransferase (EC 2.3.1.15), no gene assigned.
- Myristoyl-ACP + 1-tetradecanoyl-sn-glycerol 3-phosphate => ACP + 1,2-ditetradecanoyl-sn-glycerol 3-phosphate in the cytosol. 1-tetradecanoyl-sn-glycerol 3-phosphate O-acyltransferase (n-C14:0) (EC 2.3.1.51), no gene assigned.
- Tetradecenoyl-ACP + 1-tetradec-7-enoyl-sn-glycerol 3-phosphate <=> ACP + 1,2-ditetradec-7-enoyl-sn-glycerol 3-phosphate in the cytosol. 1-tetradec-7-enoyl-sn-glycerol 3-phosphate O-acyltransferase (n-C14:1) (EC 2.3.1.51), no gene assigned.
- Octadecenoyl-ACP + 1-octadec-11-enoyl-sn-glycerol 3-phosphate <=> ACP + 1,2-dioctadec-11-enoyl-sn-glycerol 3-phosphate in the cytosol. 1-octadec-7-enoyl-sn-glycerol 3-phosphate O-acyltransferase (n-C18:1) (EC 2.3.1.51), no gene assigned.
- Glycerol-3-phosphate + Tetradecenoyl-ACP <=> ACP + 1-tetradec-7-enoyl-sn-glycerol 3-phosphate in the cytosol. glycerol-3-phosphate acyltransferase (C14:1) (EC 2.3.1.15), no gene assigned.
- Glycerol-3-phosphate + Octadecenoyl-ACP <=> ACP + 1-octadec-11-enoyl-sn-glycerol 3-phosphate in the cytosol. glycerol-3-phosphate acyltransferase (C18:1) (EC 2.3.1.15), no gene assigned.
- H2O + 1-octadec-11-enoyl-sn-glycerol 3-phosphate => H+ + Glycerol-3-phosphate + octadecenoate in the cytosol. Lysophospholipase L1 (2-acylglycerophosphotidate, n-C18:1) (periplasm) (EC 3.1.1.5), no gene assigned.
- Glycerol-3-phosphate + Myristoyl-ACP => ACP + 1-tetradecanoyl-sn-glycerol 3-phosphate in the cytosol. glycerol-3-phosphate acyltransferase (C14:0) (EC 2.3.1.15), no gene assigned.
- H2O + 1-tetradecanoyl-sn-glycerol 3-phosphate => H+ + Glycerol-3-phosphate + Myristic acid in the cytosol. Lysophospholipase L1 (2-acylglycerophosphotidate, n-C14:0) (periplasm) (EC 3.1.1.5), no gene assigned.
- Glycerol-3-phosphate + Palmitoyl-ACP => ACP + 1-hexadecanoyl-sn-glycerol 3-phosphate in the cytosol. glycerol-3-phosphate acyltransferase (C16:0) (EC 2.3.1.15), no gene assigned.
- Palmitoyl-ACP + 1-hexadecanoyl-sn-glycerol 3-phosphate => ACP + 1,2-dihexadecanoyl-sn-glycerol 3-phosphate in the cytosol. 1-hexadecanoyl-sn-glycerol 3-phosphate O-acyltransferase (n-C16:0) (EC 2.3.1.51), no gene assigned.
- H2O + 1-hexadecanoyl-sn-glycerol 3-phosphate => H+ + Glycerol-3-phosphate + Palmitate in the cytosol. Lysophospholipase L1 (2-acylglycerophosphotidate, n-C16:0) (periplasm) (EC 3.1.1.5), no gene assigned.